A KEGG organism pathway
Organism: Anaerobutyricum hallii (Prokaryotes > Bacteria > Clostridia > Anaerobutyricum)
Derived from the reference map by orthology, which does not show that the pathway is active here.

[Genes]
* EHLA_2797: Protein translocase subunit SecY [K03076]
* EHLA_2766: Protein translocase complex, SecE/Sec61-gamma subunit [K03073]
* EHLA_0927: secG: preprotein translocase, SecG subunit [K03075]
* EHLA_1796: yajC: preprotein translocase, YajC subunit [K03210]
* EHLA_3333: Membrane insertase OXA1/ALB3/YidC [K03217]
* EHLA_2313: secA: preprotein translocase, SecA subunit [K03070; EC 7.4.2.8]
* EHLA_0836: Signal recognition particle, SRP54 subunit, M-domain [K03106; EC 3.6.5.4]
* EHLA_1227: Signal recognition particle, SRP54 subunit, GTPase domain [K03110]
* EHLA_0842: Peptidase S26A, signal peptidase I [K03100; EC 3.4.21.89]
* EHLA_0844: Signal peptidase I [K03100; EC 3.4.21.89]
* EHLA_0845: Signal peptidase I [K03100; EC 3.4.21.89]
* EHLA_2931: Peptidase S26A, signal peptidase I [K03100; EC 3.4.21.89]
* EHLA_2125: Signal peptidase II [K03101; EC 3.4.23.36]
* EHLA_2315: Signal peptidase II [K03101; EC 3.4.23.36]

Name of this pathway: Protein export - Anaerobutyricum hallii
KEGG pathway ehl03060
Class: Genetic Information Processing > Folding, sorting and degradation
